Solute transport > primary active transport > P-type ATPase superfamily > P1 family
Allium sativum, MapMan bin assignment (PLAZA 5.0)

Identifier: 24.1.2.1
Parent bin: Solute transport > primary active transport > P-type ATPase superfamily
Child terms with annotated genes: Solute transport > primary active transport > P-type ATPase superfamily > P1 family > P1B-type heavy metal cation-transporting ATPase (HMA) (13)

Solute transport > primary active transport > P-type ATPase superfamily > P1 family > P1B-type heavy metal cation-transporting ATPase (HMA) (13):
- Asa1G03454
- Asa4G00177
- Asa4G00804
- Asa4G03826
- Asa5G02050
- Asa5G02051
- Asa5G04758
- Asa5G04764
- Asa5G05233
- Asa5G05234
- Asa6G01536
- Asa6G03256
- Asa6G06934
